# Pyruvate metabolism - Ostrea edulis (European flat oyster)
KEGG pathway oed00620
Organism: Ostrea edulis (European flat oyster) (Eukaryotes > Animals > other Protostomes > Mollusks)
The steps and any description are KEGG's general ones. This genome's genes are matched to them by orthology.
Class: Metabolism > Carbohydrate metabolism

Pyruvate oxidation, pyruvate => acetyl-CoA (module M00307, complete in this genome)
1) Pyruvate + Thiamin diphosphate => 2-(alpha-Hydroxyethyl)thiamine diphosphate. Pyruvate + Thiamin diphosphate <=> 2-(alpha-Hydroxyethyl)thiamine diphosphate + CO2 (R00014, EC 1.2.4.1). Catalysed by pyruvate dehydrogenase E1 component subunit alpha: 125658612, 125660492, 125677244; pyruvate dehydrogenase E1 component subunit beta: 125654998.
2) 2-(alpha-Hydroxyethyl)thiamine diphosphate + Enzyme N6-(lipoyl)lysine <=> [Dihydrolipoyllysine-residue acetyltransferase] S-acetyldihydrolipoyllysine + Thiamin diphosphate (R03270, EC 1.2.4.1). Catalysed by pyruvate dehydrogenase E1 component subunit alpha: 125658612, 125660492, 125677244; pyruvate dehydrogenase E1 component subunit beta: 125654998.
3) [Dihydrolipoyllysine-residue acetyltransferase] S-acetyldihydrolipoyllysine <=> Acetyl-CoA + Enzyme N6-(dihydrolipoyl)lysine. Acetyl-CoA + Enzyme N6-(dihydrolipoyl)lysine <=> CoA + [Dihydrolipoyllysine-residue acetyltransferase] S-acetyldihydrolipoyllysine (R02569, EC 2.3.1.12). Catalysed by pyruvate dehydrogenase E2 component (dihydrolipoyllysine-residue acetyltransferase): 125646070.
- Alternative to steps 1-3: Pyruvate => Acetyl-CoA. Pyruvate + CoA + NAD+ <=> Acetyl-CoA + CO2 + NADH + H+ (R00209, EC 1.2.1.104). Catalysed by pyruvate dehydrogenase E1 component subunit alpha: 125658612, 125660492, 125677244; pyruvate dehydrogenase E1 component subunit beta: 125654998; dihydrolipoyl dehydrogenase: 125655615; pyruvate dehydrogenase E2 component (dihydrolipoyllysine-residue acetyltransferase): 125646070.
4) Enzyme N6-(dihydrolipoyl)lysine <=> Enzyme N6-(lipoyl)lysine. Enzyme N6-(dihydrolipoyl)lysine + NAD+ <=> Enzyme N6-(lipoyl)lysine + NADH + H+ (R07618, EC 1.8.1.4). Catalysed by dihydrolipoyl dehydrogenase: 125655615.

Further reactions
- (S)-Malate <=> Pyruvate + CO2. (S)-Malate + NADP+ <=> Pyruvate + CO2 + NADPH + H+ (R00216, EC 1.1.1.40). Catalysed by malate dehydrogenase (oxaloacetate-decarboxylating)(NADP+): 125674556, 125674962.
- Oxaloacetate <=> (S)-Malate. (S)-Malate + NAD+ <=> Oxaloacetate + NADH + H+ (R00342, EC 1.1.1.37). Catalysed by malate dehydrogenase: 125652736; malate dehydrogenase: 125674369.
- Phosphoenolpyruvate => Pyruvate. ATP + Pyruvate <=> ADP + Phosphoenolpyruvate (R00200, EC 2.7.1.40). Catalysed by pyruvate kinase: 125658409, 125661222.
- Acetyl phosphate => Acetate. Acetyl phosphate + H2O <=> Acetate + Orthophosphate (R00317, EC 3.6.1.7). Catalysed by acylphosphatase: 125651651.
- Acetate <=> Acetyl adenylate. ATP + Acetate <=> Diphosphate + Acetyl adenylate (R00316, EC 6.2.1.1). Catalysed by acetyl-CoA synthetase: 125650307, 125668472.
- Acetyl adenylate <=> Acetyl-CoA. Acetyl adenylate + CoA <=> AMP + Acetyl-CoA (R00236, EC 6.2.1.1). Catalysed by acetyl-CoA synthetase: 125650307, 125668472.
- Acetyl-CoA => Acetoacetyl-CoA. 2 Acetyl-CoA <=> CoA + Acetoacetyl-CoA (R00238, EC 2.3.1.9). Catalysed by acetyl-CoA C-acetyltransferase: 125673615, 125675776.
- Pyruvate => Oxaloacetate. ATP + Pyruvate + HCO3- <=> ADP + Orthophosphate + Oxaloacetate (R00344, EC 6.4.1.1). Catalysed by pyruvate carboxylase: 125648956.
- Acetyl-CoA => Malonyl-CoA. ATP + Acetyl-CoA + HCO3- <=> ADP + Orthophosphate + Malonyl-CoA (R00742, EC 6.4.1.2). Catalysed by acetyl-CoA carboxylase / biotin carboxylase 1: 125674126.
- (R)-Lactate => Pyruvate. (R)-Lactate + 2 Ferricytochrome c <=> Pyruvate + 2 Ferrocytochrome c + 2 H+ (R00197, EC 1.1.2.4). Catalysed by D-lactate dehydrogenase (cytochrome): 125666114.
- Phosphoenolpyruvate => Pyruvate. Nucleoside triphosphate + Pyruvate <=> NDP + Phosphoenolpyruvate (R02320, EC 2.7.1.40). Catalysed by pyruvate kinase: 125658409, 125661222.
- Oxaloacetate <=> Phosphoenolpyruvate. GTP + Oxaloacetate <=> GDP + Phosphoenolpyruvate + CO2 (R00431, EC 4.1.1.32). Catalysed by phosphoenolpyruvate carboxykinase (GTP): 125664307, 125664347.
- Oxaloacetate <=> Phosphoenolpyruvate. ITP + Oxaloacetate <=> IDP + Phosphoenolpyruvate + CO2 (R00726, EC 4.1.1.32). Catalysed by phosphoenolpyruvate carboxykinase (GTP): 125664307, 125664347.
- (S)-Malate <=> Fumarate. (S)-Malate <=> Fumarate + H2O (R01082, EC 4.2.1.2). Catalysed by fumarate hydratase, class I: 125663714; fumarate hydratase, class II: 125650081.
- Acetaldehyde <=> Acetate. Acetaldehyde + NAD+ + H2O <=> Acetate + NADH + H+ (R00710, EC 1.2.1.3). Catalysed by aldehyde dehydrogenase (NAD+): 125650221, 125675612; aldehyde dehydrogenase family 9 member A1: 130050972; aldehyde dehydrogenase family 7 member A1: 125650949.
- Ethanol <=> Acetaldehyde. Ethanol + NAD+ <=> Acetaldehyde + NADH + H+ (R00754, EC 1.1.1.1). Catalysed by S-(hydroxymethyl)glutathione dehydrogenase / alcohol dehydrogenase: 125668510, 125668511.
- (R)-S-Lactoylglutathione => (R)-Lactate. (R)-S-Lactoylglutathione + H2O <=> Glutathione + (R)-Lactate (R01736, EC 3.1.2.6). Catalysed by hydroxyacylglutathione hydrolase: 125666570.
- (R)-Lactaldehyde <=> Methylglyoxal. (R)-Lactaldehyde + NAD+ <=> Methylglyoxal + NADH + H+ (R02527, EC 1.1.1.79). Catalysed by glyoxylate/hydroxypyruvate reductase: 125681566, 125681895, 125683420, 125683427, 125683439.
- (R)-S-Lactoylglutathione <=> Methylglyoxal. (R)-S-Lactoylglutathione <=> Glutathione + Methylglyoxal (R02530, EC 4.4.1.5). Catalysed by lactoylglutathione lyase: 125649384.

Other genes on the map
- 125667761: pyruvate dehydrogenase protein X component, mitochondrial-like [K13997]
- 125657748: fumarylacetoacetate hydrolase domain-containing protein 2-like isoform X1 [K29029; EC 5.3.2.2]
- 125659076: fumarylacetoacetate hydrolase domain-containing protein 2-like [K29029; EC 5.3.2.2]

Compounds on the reference map, across all species
Pyruvate; Acetyl-CoA; Acetate; Oxaloacetate; Succinate; Formate; Thiamin diphosphate; Phosphoenolpyruvate; Malonyl-CoA; Acetaldehyde; Fumarate; (S)-Malate; (S)-Lactate; Acetyl phosphate; (R)-Lactate; Acetoacetyl-CoA; (S)-Lactaldehyde; Ethanol; Methylglyoxal; (R)-Lactaldehyde; (R)-2-Hydroxybutane-1,2,4-tricarboxylate; (R)-2-Ethylmalate; alpha-Isopropylmalate; Acetylenedicarboxylate; (R)-S-Lactoylglutathione; 2-Hydroxyethylenedicarboxylate; 2-(alpha-Hydroxyethyl)thiamine diphosphate; Acetyl adenylate; 2-Propylmalate; Enzyme N6-(lipoyl)lysine; Enzyme N6-(dihydrolipoyl)lysine; [Dihydrolipoyllysine-residue acetyltransferase] S-acetyldihydrolipoyllysine

Modules complete in this genome
- Pyruvate oxidation, pyruvate => acetyl-CoA (M00307)

Related pathways
- Glycolysis / Gluconeogenesis; Citrate cycle (TCA cycle); Fatty acid biosynthesis; Alanine, aspartate and glutamate metabolism; Glycine, serine and threonine metabolism; Valine, leucine and isoleucine biosynthesis; Lysine biosynthesis; Glyoxylate and dicarboxylate metabolism; Propanoate metabolism; Butanoate metabolism; Nicotinate and nicotinamide metabolism
